EMBL GEMs Polaribacter haliotis RA4 7: Glycolysis / Gluconeogenesis
Organism: Polaribacter haliotis RA4 7
22 reactions and 25 genes.
The model file names no subsystems; reactions are grouped by the subsystem or pathway that their identifiers have in BiGG, VMH, KEGG or MetaCyc, so a group may be only a fragment of its pathway.

1. Alcohol dehydrogenase (ethanol, NADP) (ALCD2y), EC 1.1.1.1, 1.1.1.184, 1.1.1.2
   Ethanol + NADP+ ⇌ Acetaldehyde + H+ + NADPH  (cytosol)
   Genes: WP_088353472.1

2. Enolase (ENO), EC 4.2.1.11
   D-Glycerate 2-phosphate ⇌ H2O + Phosphoenolpyruvate  (cytosol)
   Genes: WP_088354699.1

3. Pyruvate kinase (PYK), EC 2.7.1.40
   ADP + H+ + Phosphoenolpyruvate → ATP + Pyruvate  (cytosol)
   Genes: WP_088352592.1 or WP_088352596.1

4. Pyruvate dehydrogenase (PDH), EC 2.3.1.12
   CoA + NAD+ + Pyruvate → Acetyl-CoA + CO2 + NADH  (cytosol)
   Genes: WP_088353075.1 and WP_088353077.1 and WP_088353869.1 and WP_088353937.1

5. Phosphoenolpyruvate synthase (PPS), EC 2.7.9.2
   ATP + H2O + Pyruvate → AMP + 2 H+ + Phosphoenolpyruvate + Phosphate  (cytosol)
   Genes: WP_088354154.1

6. Glucose-1-phosphatase (G1PPpp), EC 3.1.3.10
   D-Glucose 1-phosphate + H2O → D-Glucose + Phosphate  (periplasm)
   Genes: WP_088354557.1

7. Glucose-6-phosphate phosphatase (G6PP), EC 3.1.3.9
   D-Glucose 6-phosphate + H2O → D-Glucose + Phosphate  (cytosol)
   Genes: WP_088354009.1

8. Glycine-cleavage complex (GCCc), EC 1.8.1.4
   NAD+ + Dihydrolipolprotein → H+ + NADH + Lipoylprotein  (cytosol)
   Genes: WP_088353869.1

9. PEPCK re (PEPCK_re), EC 4.1.1.32
   GTP + Oxaloacetate → CO2 + GDP + Phosphoenolpyruvate  (cytosol)
   Genes: WP_088353923.1

10. Glucose-6-phosphate isomerase (PGI), EC 5.3.1.9
   D-Glucose 6-phosphate ⇌ D-Fructose 6-phosphate  (cytosol)
   Genes: WP_088352781.1

11. Phosphofructokinase (PFK), EC 2.7.1.11
   ATP + D-Fructose 6-phosphate → ADP + D-Fructose 1,6-bisphosphate + H+  (cytosol)
   Genes: WP_088354201.1

12. Fructose-bisphosphate aldolase (FBA), EC 4.1.2.13
   D-Fructose 1,6-bisphosphate ⇌ Dihydroxyacetone phosphate + Glyceraldehyde 3-phosphate  (cytosol)
   Genes: WP_088354983.1

13. Triose-phosphate isomerase (TPI), EC 5.3.1.1
   Dihydroxyacetone phosphate ⇌ Glyceraldehyde 3-phosphate  (cytosol)
   Genes: WP_088352700.1 or WP_088354578.1

14. Glyceraldehyde-3-phosphate dehydrogenase (GAPD), EC 1.2.1.59
   Glyceraldehyde 3-phosphate + NAD+ + Phosphate ⇌ 3-Phospho-D-glyceroyl phosphate + H+ + NADH  (cytosol)
   Genes: WP_088354200.1 or WP_088355492.1

15. Phosphoglycerate kinase (PGK), EC 2.7.2.3
   3-Phospho-D-glycerate + ATP ⇌ 3-Phospho-D-glyceroyl phosphate + ADP  (cytosol)
   Genes: WP_088352700.1

16. Fructose-bisphosphatase (FBP), EC 3.1.3.11
   D-Fructose 1,6-bisphosphate + H2O → D-Fructose 6-phosphate + Phosphate  (cytosol)
   Genes: WP_088354961.1

17. Phosphoglycerate mutase (PGM), EC 5.4.2.12
   D-Glycerate 2-phosphate ⇌ 3-Phospho-D-glycerate  (cytosol)
   Genes: WP_088353281.1 or WP_088353807.1

18. 1,4-alpha-glucan branching enzyme (glycogen -> bglycogen) (GLBRAN2), EC 2.4.1.18
   Glycogen → Branching glycogen  (cytosol)
   Genes: WP_088354559.1

19. Glycogen debranching enzyme (bglycogen -> glycogen) (GLDBRAN2), EC 2.4.1.18
   Branching glycogen → Glycogen  (cytosol)

20. Glycogen phosphorylase (GLCP)
   Glycogen + Phosphate → D-Glucose 1-phosphate  (cytosol)
   Genes: WP_088354559.1

21. Glucose-1-phosphate adenylyltransferase (GLGC), EC 2.7.7.27
   ATP + D-Glucose 1-phosphate + H+ → ADPglucose + Diphosphate  (cytosol)
   Genes: WP_088354557.1

22. Glycogen synthase (ADPGlc) (GLCS1), EC 2.4.1.21
   ADPglucose → ADP + Glycogen + H+  (cytosol)
   Genes: WP_088352644.1 or WP_088353541.1

Genes: WP_088353472.1, WP_088354699.1, WP_088354983.1, WP_088354961.1, WP_088354557.1, WP_088354009.1, WP_088354200.1, WP_088355492.1, WP_088353869.1, WP_088354559.1, WP_088352644.1, WP_088353541.1, WP_088353075.1, WP_088353077.1, WP_088353937.1, WP_088353923.1, WP_088354201.1, WP_088352781.1, WP_088352700.1, WP_088353281.1, WP_088353807.1, WP_088354154.1, WP_088352592.1, WP_088352596.1, WP_088354578.1